CMP-3-deoxy-D-manno-octulosonate biosynthesis in Amnimonas aquatica

Class: Nucleotide-sugar biosynthesis. Proteins placed by automatic annotation (unreviewed entries).

Sub-pathway: CMP-3-deoxy-D-manno-octulosonate from 3-deoxy-D-manno-octulosonate and CTP
Step 1 of 1: 3-deoxy-manno-octulosonate cytidylyltransferase (EC 2.7.7.38). Genes: kdsB (C5O18_06050, A0A2P6ASF8)
  3-deoxy-alpha-D-manno-oct-2-ulosonate + CTP = CMP-3-deoxy-beta-D-manno-octulosonate + diphosphate [RHEA:23448]
